MapMan bin: Coenzyme metabolism > coenzyme A biosynthesis > pantothenate biosynthesis > pantoate:beta-alanine ligase (PanC)
Species: Chenopodium quinoa
Database: MapMan bin assignment (MapMan store resource 546)
Identifier: 7.4.1.2
Parent bin: Coenzyme metabolism > coenzyme A biosynthesis > pantothenate biosynthesis

Genes assigned to this bin (2):
- aur62008875-ra
- aur62031834-ra
